palmitate biosynthesis II (bacteria and plants)

Organism: Arabidopsis thaliana Ler
Source: LerCyc enzyme list, placed on PMN pathways by enzyme name (computationally predicted pathway/genome database)

Steps:
1. an acetoacetyl-[acp] + NADPH + H+ => a (3R)-3-hydroxybutanoyl-[acp] + NADP+ (EC 1.1.1.100; RXN-9514)
   no enzyme is linked to this step in the database
2. a (3R)-3-hydroxybutanoyl-[acp] => H2O + a (2E)-but-2-enoyl-[acp] (EC 4.2.1.59; 4.2.1.58-RXN)
   no enzyme is linked to this step in the database
3. a (2E)-but-2-enoyl-[acp] + NADH + H+ => a butanoyl-[acp] + NAD+ (EC 1.3.1.9; RXN-9657)
   no enzyme is linked to this step in the database
4. a butanoyl-[acp] + a malonyl-[acp] + H+ => a 3-oxohexanoyl-[acp] + CO2 + a soluble [acyl-carrier protein] (EC 2.3.1.179, 2.3.1.41; RXN-9516)
   no enzyme is linked to this step in the database
5. a 3-oxohexanoyl-[acp] + NADPH + H+ => a (3R)-3-hydroxyhexanoyl-[acp] + NADP+ (EC 1.1.1.100; RXN-9518)
   no enzyme is linked to this step in the database
6. a (3R)-3-hydroxyhexanoyl-[acp] => a (2E)-hex-2-enoyl-[acp] + H2O (EC 4.2.1.59; RXN-9520)
   no enzyme is linked to this step in the database
7. a (2E)-hex-2-enoyl-[acp] + NADH + H+ => a hexanoyl-[acp] + NAD+ (EC 1.3.1.9; RXN-9658)
   no enzyme is linked to this step in the database
8. a hexanoyl-[acp] + a malonyl-[acp] + H+ => a 3-oxooctanoyl-[acp] + CO2 + a soluble [acyl-carrier protein] (EC 2.3.1.179, 2.3.1.41; RXN-9523)
   no enzyme is linked to this step in the database
9. a 3-oxooctanoyl-[acp] + NADPH + H+ => a (3R)-3-hydroxyoctanoyl-[acp] + NADP+ (EC 1.1.1.100; RXN-9524)
   no enzyme is linked to this step in the database
10. a (3R)-3-hydroxyoctanoyl-[acp] => a (2E)-oct-2-enoyl-[acp] + H2O (EC 4.2.1.59; 4.2.1.59-RXN)
   no enzyme is linked to this step in the database
11. a (2E)-oct-2-enoyl-[acp] + NADH + H+ => an octanoyl-[acp] + NAD+ (EC 1.3.1.9; RXN-9659)
   no enzyme is linked to this step in the database
12. an octanoyl-[acp] + a malonyl-[acp] + H+ => a 3-oxodecanoyl-[acp] + CO2 + a soluble [acyl-carrier protein] (EC 2.3.1.179, 2.3.1.41; RXN-9527)
   no enzyme is linked to this step in the database
13. a 3-oxodecanoyl-[acp] + NADPH + H+ => a (3R)-3-hydroxydecanoyl-[acp] + NADP+ (EC 1.1.1.100; RXN-9528)
   no enzyme is linked to this step in the database
14. a (3R)-3-hydroxydecanoyl-[acp] => a (2E)-dec-2-enoyl-[acp] + H2O (EC 4.2.1.59; RXN-9655)
   no enzyme is linked to this step in the database
15. a (2E)-dec-2-enoyl-[acp] + NADH + H+ => a decanoyl-[acp] + NAD+ (EC 1.3.1.9; RXN-9660)
   no enzyme is linked to this step in the database
16. a decanoyl-[acp] + a malonyl-[acp] + H+ => a 3-oxododecanoyl-[acp] + CO2 + a soluble [acyl-carrier protein] (EC 2.3.1.179, 2.3.1.41; RXN-9531)
   no enzyme is linked to this step in the database
17. a 3-oxododecanoyl-[acp] + NADPH + H+ => a (3R)-3-hydroxydodecanoyl-[acp] + NADP+ (EC 1.1.1.100; RXN-9532)
   no enzyme is linked to this step in the database
18. a (3R)-3-hydroxydodecanoyl-[acp] => a (2E)-dodec-2-enoyl-[acp] + H2O (EC 4.2.1.59; RXN-9533)
   no enzyme is linked to this step in the database
19. a (2E)-dodec-2-enoyl-[acp] + NADH + H+ => a dodecanoyl-[acp] + NAD+ (EC 1.3.1.9; RXN-9661)
   no enzyme is linked to this step in the database
20. a dodecanoyl-[acp] + a malonyl-[acp] + H+ => a 3-oxotetradecanoyl-[acp] + CO2 + a soluble [acyl-carrier protein] (EC 2.3.1.41, 2.3.1.179; RXN-9535)
   no enzyme is linked to this step in the database
21. a 3-oxotetradecanoyl-[acp] + NADPH + H+ => a (3R)-3-hydroxytetradecanoyl-[acp] + NADP+ (EC 1.1.1.100; RXN-9536)
   no enzyme is linked to this step in the database
22. a (3R)-3-hydroxytetradecanoyl-[acp] => a (2E)-tetradec-2-enoyl-[acp] + H2O (EC 4.2.1.59; RXN-9537)
   no enzyme is linked to this step in the database
23. a (2E)-tetradec-2-enoyl-[acp] + NADH + H+ => a myristoyl-[acp] + NAD+ (EC 1.3.1.9; RXN-9662)
   no enzyme is linked to this step in the database
24. a myristoyl-[acp] + a malonyl-[acp] + H+ => a 3-oxohexadecanoyl-[acp] + CO2 + a soluble [acyl-carrier protein] (EC 2.3.1.179, 2.3.1.41; RXN-9539)
   no enzyme is linked to this step in the database
25. a 3-oxohexadecanoyl-[acp] + NADPH + H+ => a (3R)-3-hydroxyhexadecanoyl-[acp] + NADP+ (EC 1.1.1.100; RXN-9540)
   no enzyme is linked to this step in the database
26. a (3R)-3-hydroxyhexadecanoyl-[acp] => H2O + a (2E)-hexadec-2-enoyl-[acp] (EC 4.2.1.59; 4.2.1.61-RXN)
   no enzyme is linked to this step in the database
27. a (2E)-hexadec-2-enoyl-[acp] + NADH + H+ => a palmitoyl-[acp] + NAD+ (EC 1.3.1.9; RXN-9663)
   no enzyme is linked to this step in the database
28. a palmitoyl-[acp] + H2O => palmitate + a soluble [acyl-carrier protein] + H+ (EC 3.1.2.14; RXN-9549)
   enzyme: palmitoyl-[acyl-carrier-protein] hydrolase, encoded by GENE-AXX17_AT1G36030, GENE-AXX17_AT1G60300
29. palmitate + coenzyme A + ATP => palmitoyl-CoA + diphosphate + AMP (EC 6.2.1.3; RXN-9623)
   enzyme: palmitate-CoA ligase, encoded by GENE-AXX17_AT4G12410, GENE-AXX17_AT2G44990, GENE-AXX17_AT5G27510, GENE-AXX17_AT3G05650, GENE-AXX17_AT1G43600, GENE-AXX17_AT2G03450, GENE-AXX17_AT1G57920, GENE-AXX17_AT4G27600, GENE-AXX17_AT2G45000, GENE-AXX17_AT1G72160
30. a dodecanoyl-[acp] + H2O => a soluble [acyl-carrier protein] + laurate + H+ (EC 3.1.2.21; 3.1.2.21-RXN)
   no enzyme is linked to this step in the database
   follows step 19
31. laurate + coenzyme A + ATP => lauroyl-CoA + diphosphate + AMP (EC 6.2.1.2, 6.2.1.3; RXN-16393)
   no enzyme is linked to this step in the database

Genes (12): GENE-AXX17_AT1G36030, GENE-AXX17_AT1G60300, GENE-AXX17_AT4G12410, GENE-AXX17_AT2G44990, GENE-AXX17_AT5G27510, GENE-AXX17_AT3G05650, GENE-AXX17_AT1G43600, GENE-AXX17_AT2G03450, GENE-AXX17_AT1G57920, GENE-AXX17_AT4G27600, GENE-AXX17_AT2G45000, GENE-AXX17_AT1G72160

Identifier: PWY-5971
Synonyms: palmitate biosynthesis II (bacteria and plant cytoplasm)
Pathway class: Palmitate Biosynthesis
Part of: superpathway of fatty acid biosynthesis II (plant)
Linked pathways: an acetoacetyl-[acp] -> fatty acid biosynthesis initiation I; an octanoyl-[acp] -> lipoate biosynthesis and incorporation I; a (2E)-dec-2-enoyl-[acp] -> (5Z)-dodecenoate biosynthesis I; a (3R)-3-hydroxytetradecanoyl-[acp] -> lipid IVA biosynthesis
Evidence in the reference record: experimental

Summary (from the reference record of this pathway):
Palmitate is one of the most common saturated fatty acids found in animals and plants. It was discovered by Edmond Frémy in 1840 in saponified palm oil, of which it is a major component, and was named "palmitique". Palmitate is synthesized by stepwise condensation of C2 units to a growing acyl chain. Each elongation cycle results in the addition of two carbons to the acyl chain, and consists of four separate reactions. The first step is the condensation of a C2 unit with the nascent [acp]-bound acyl, forming a beta-ketoacyl-[acp] and CO2. This step is followed by reduction to a (3R)-3-hydroxyacyl-[acp], dehydration to a trans-delta2-enoyl-acyl-[acp], and a final reduction to form the elongated fatty acid-[acp]. This chain of event repeats itself several times, until the final product, palmitoyl-[acp], is formed. In plants, condensing enzyme KASI catalyzes the elongation cycle from C4 to C16 carbon length, and uses malonyl-ACP as the donor of C2 units. On the other hand, animals and lower eukaryotes such as yeast use malonyl-CoA as the C2 donor. Palmitoyl-[acp] is further extended to stearoyl-[acp] (see stearate biosynthesis II (bacteria and plants)) by condensing enzyme KASII. Additional specific condensing enzymes are required for further chain elongation to synthesize very long chain fatty acids (see very long chain fatty acid biosynthesis I).
